TMEM50A
Organism: Homo sapiens
Evidence: text mining, prediction, high-throughput screens or automatic expansion of pathway diagrams; not curated as such by hand
Identifier: O95807
Protein name: Transmembrane protein 50A

Text-mined or predicted regulation:
Transcription factors without a cited paper, each regulates transcription of TMEM50A: CTCF, EGR1, ETS1, FOS, STAT1 [PAZAR, DoRothEA confidence D]; STAT2 [ReMap, DoRothEA confidence D]